Riboflavin biosynthesis in Aspergillus fumigatiaffinis

Class: Cofactor biosynthesis. Proteins placed by automatic annotation (unreviewed entries).

Sub-pathway: 2-hydroxy-3-oxobutyl phosphate from D-ribulose 5-phosphate
Step 1 of 1: 3,4-dihydroxy-2-butanone-4-phosphate synthase (EC 4.1.99.12). Genes: CNMCM6805_004354 (A0A8H4M356)
  D-ribulose 5-phosphate = (2S)-2-hydroxy-3-oxobutyl phosphate + formate + H(+) [RHEA:18457]

Sub-pathway: riboflavin from 2-hydroxy-3-oxobutyl phosphate and 5-amino-6-(D-ribitylamino)uracil
Step 1 of 2: 6,7-dimethyl-8-ribityllumazine synthase (EC 2.5.1.78). Genes: CNMCM6805_001280 (A0A8H4HEX8)
  (2S)-2-hydroxy-3-oxobutyl phosphate + 5-amino-6-(D-ribitylamino)uracil = 6,7-dimethyl-8-(1-D-ribityl)lumazine + phosphate + 2 H2O + H(+) [RHEA:26152]
